A KEGG organism pathway
Organism: Kwoniella newhampshirensis (Eukaryotes > Fungi > Basidiomycetes > Tremellomycetes)
Genes are placed on KEGG's reference pathway by orthology. The organism may not use every step.

## Interactions and regulation (reference wiring, genes placed by orthology)
IAR55_002120 activates IAR55_006604.
IAR55_001038/IAR55_004670 indirectly activates IAR55_006604.
IAR55_002573 indirectly activates IAR55_006604.

## Genes
IAR55_000581 (92177841): glycogen synthase kinase 3 beta [K03083; EC 2.7.11.26]
IAR55_001038 (92178297): Ras-related C3 botulinum toxin substrate 1 [K04392]
IAR55_004670 (92181928): Ras-related C3 botulinum toxin substrate 1 [K04392]
IAR55_002573 (92179831): cell division control protein 42 [K04393]
IAR55_006604 (92183862): actin beta/gamma 1 [K05692]
IAR55_002120 (92179379): paxillin [K05760]
IAR55_007115 (92184373): serine/threonine-protein kinase mTOR [K07203; EC 2.7.11.1]

This pathway is Integrin signaling - Kwoniella newhampshirensis.
KEGG pathway kne04518
